Tetrahydrofolate interconversion in Phenylobacterium zucineum HLK1

Class: One-carbon metabolism. Proteins placed by automatic annotation (unreviewed entries).

Member: methylenetetrahydrofolate reductase (NADH) (EC 1.5.1.54); methylenetetrahydrofolate reductase [NAD(P)H] (EC 1.5.1.20). Genes: metF (PHZ_c2651, B4RHL9)
  (6S)-5-methyl-5,6,7,8-tetrahydrofolate + NAD(+) = (6R)-5,10-methylene-5,6,7,8-tetrahydrofolate + NADH + H(+) [RHEA:19821]
